Organism: Azospirillum thermophilum. Proteins placed by automatic annotation (unreviewed entries).

Sub-pathway: acetyl-CoA from acetate
Step 1 of 2: acetate kinase (EC 2.7.2.1). Genes: ackA (DEW08_09635, A0A2S2CQ70), ackA (DEW08_27175, A0A2S2CZ56)
  acetate + ATP = acetyl phosphate + ADP [RHEA:11352]

Pathway: acetyl-CoA biosynthesis (metabolic intermediate biosynthesis) in Azospirillum thermophilum.
